G2/M Checkpoints

Organism: Sus scrofa
Source: Reactome R-SSC-69481

Inferred computationally, by protein orthology, from the curated human pathway; names of forms and residue numbers follow that pathway's proteins.

Part of: Cell Cycle Checkpoints
Child pathways:
- G2/M DNA damage checkpoint
- G2/M DNA replication checkpoint
- Activation of ATR in response to replication stress

Steps in order:

Reaction 1: GTSE1 binds TP53
PolyUb-TP53 Tetramer + phospho-GTSE1 {O-phospho-L-serine at 435} => p-S435-GTSE1:PolyUb-TP53 Tetramer
Location: nucleoplasm
Where:
  PolyUb-TP53 Tetramer = complex of 4 PolyUb-TP53
  PolyUb-TP53: with ubiquitinylated lysine
  p-S435-GTSE1:PolyUb-TP53 Tetramer = complex of PolyUb-TP53 Tetramer, phospho-GTSE1 {O-phospho-L-serine at 435}
PMID: 12750368, 14707141
Follows, from another pathway: GTSE1 translocates to the nucleus (in The role of GTSE1 in G2/M progression after G2 checkpoint)
Followed by: step 2

Reaction 2: GTSE1 promotes translocation of TP53 to the cytosol
p-S435-GTSE1:PolyUb-TP53 Tetramer [nucleoplasm] => p-S435-GTSE1:PolyUb-TP53 Tetramer [cytosol]
PMID: 14707141
Followed by: step 3

Reaction 3: GTSE1 facilitates proteasome-mediated degradation of TP53
p-S435-GTSE1:PolyUb-TP53 Tetramer => ubiquitin + phospho-GTSE1 {O-phospho-L-serine at 435}
Location: cytosol
Enzyme or catalyst: 26S proteasome, endopeptidase activity
Where:
  ubiquitin = any of RPS27A(1-76), UBA52(1-76), UBC(1-76)
  26S proteasome = complex of 20S core particle, 19S regulatory particle
  20S core particle = complex of 2 20S CP inner ring, 2 20S CP outer ring
  20S CP inner ring = complex of PSMB3, PSMB1, PSMB2, Ghost homologue of PSMB4, Ghost homologue of PSMB6, A0A286ZS34, PSMB7
  20S CP outer ring = complex of Ghost homologue of PSMA1, Ghost homologue of PSMA4, PSMA6, PSMA3, PSMA7, Ghost homologue of PSMA2, Ghost homologue of PSMA5
  19S regulatory particle = complex of 19S RP base, 19S RP lid
  19S RP base = complex of ADRM1, PSMC4:PSMC5, PSMD1, PSMC2:PSMC1:PSMD2, PSMC3:PSMC6
  PSMC4:PSMC5 = complex of Ghost homologue of PSMC5, PSMC4
  PSMC2:PSMC1:PSMD2 = complex of PSMD2, PSMC2:PSMC1
  PSMC2:PSMC1 = complex of PSMC2, PSMC1
  PSMC3:PSMC6 = complex of PSMC3, PSMC6
  19S RP lid = complex of PSMD8, 19S RP lid particle 2
  19S RP lid particle 2 = complex of 19S RP lid particle 3, 19S RP Lid Module 1
  19S RP lid particle 3 = complex of PSMD6, PSMD3, Ghost homologue of SEM1
  19S RP Lid Module 1 = complex of PSMD11, PSMD7:PSMD12:PSMD13:PSMD14
  PSMD7:PSMD12:PSMD13:PSMD14 = complex of PSMD12, PSMD7, PSMD14, PSMD13
PMID: 12750368, 14707141

Members (sub-pathways included) (121): A0A286ZS34, A0A5G2QZC6, A0A8W4FCQ5, ABRAXAS1, ADRM1, ATM, ATR, ATRIP, BABAM1, BABAM2, BARD1, BLM, BRCA1, BRCC3, BRIP1, CCNA1, CCNA2, CCNB1, CCNB2, CDC25A, CDC25C, CDC45, CDC6, CDC7, CDK1, CDK2, CHEK1, CHEK2, CLSPN, DBF4, DNA2, EXO1, GTSE1, H2AX, H2BC11, H2BC12, H2BC21, H2BC26, H2BC5, H2BC8, H3C4, H4C11, HERC2, HUS1, KAT5, LOC100155267, MCM10, MCM2, MCM3, MCM4, MCM5, MCM6, MCM7, MCM8, MDC1, MRE11, NBN, NSD2, ORC1, ORC2, ORC3, ORC4, ORC5, ORC6, PIAS4, PKMYT1, PSMA3, PSMA6, PSMA7, PSMB1, PSMB2, PSMB3, PSMB7, PSMC1, PSMC2, PSMC3, PSMC4, PSMC6, PSMD1, PSMD11, PSMD12, PSMD13, PSMD14, PSMD2, PSMD3, PSMD6, PSMD7, PSMD8, RAD1, RAD17, RAD50, RAD9A, RAD9B, RBBP8, RFC2, RFC3, RFC4, RFC5, RHNO1, RMI1, RMI2, RNF168, RNF8, RPA1, RPA2, RPA3, RPS27A, SFN, TOP3A, TOPBP1, TP53, TP53BP1, UBA52, UBC, UIMC1, WEE1, WRN, YWHAB, YWHAE, YWHAG, YWHAH